# Biosynthesis of vancomycin group antibiotics - Nocardia yamanashiensis
KEGG pathway nya01055
Organism: Nocardia yamanashiensis (Prokaryotes > Bacteria > Actinomycetota > Nocardia)
The steps and any description are KEGG's general ones. This genome's genes are matched to them by orthology.
Class: Metabolism > Metabolism of terpenoids and polyketides

Reactions:
dTDP-glucose => dTDP-4-oxo-6-deoxy-D-glucose. dTDP-glucose <=> dTDP-4-oxo-6-deoxy-D-glucose + H2O (R06513, EC 4.2.1.46). Catalysed by dTDP-glucose 4,6-dehydratase: rfbB (LTV02_30620).

Other genes on the map:
LTV02_04980: glycosyltransferase [K16444; EC 2.4.1.310]
